L-cysteine biosynthesis in Leucothrix arctica

Class: Amino-acid biosynthesis. Proteins placed by automatic annotation (unreviewed entries).

Sub-pathway: L-cysteine from L-serine
Step 1 of 2: serine O-acetyltransferase (EC 2.3.1.30). Genes: cysE (DKT75_11260, A0A317CCV8)
  L-serine + acetyl-CoA = O-acetyl-L-serine + CoA [RHEA:24560]
Step 2 of 2: cysteine synthase (EC 2.5.1.47). Genes: cysK (DKT75_19230, A0A317C555), DKT75_01980 (A0A317CK42)
  O-acetyl-L-serine + hydrogen sulfide = L-cysteine + acetate [RHEA:14829]
